Chloroalkane and chloroalkene degradation in Corynebacterium gottingense
Subsystem of 2041036.3 (emmamglass/ProbioticsAndWomensHealth), a genome-scale metabolic model of Corynebacterium gottingense. It holds 7 reactions and 10 genes.
The model file names no subsystems; reactions are grouped by the subsystem or pathway that their identifiers have in BiGG, VMH, KEGG or MetaCyc, so a group may be only a fragment of its pathway.
Gene identifiers with a prefix, such as geo:Geob_2455, appear to be sequence matches in KEGG and can belong to other species.

- Ethyne + H2O + ATP + H+ + Reducedferredoxin ⇌ Ethylene + ADP + Phosphate + Oxidizedferredoxin in the cytosol. Reduced Ferredoxin:Acetylene Oxidoreductase (Atp-Hydrolysing) (EC 1.18.6.1), encoded by geo:Geob_2455 or dku:Desku_2205.
- 1,2-Ethanediol → Ethylene oxide + H2O in the cytosol. ethylene oxide hydrolase (EC 3.3.2.10), encoded by tbh:Tbon_07320.
- H2O + NAD + Formaldehyde ⇌ NADH + Formate + 2 H+ in the cytosol. Formaldehyde dehydrogenase (EC 1.2.1.46), encoded by malk:MalAC0309_0109.
- cis-1,3-Dichloropropene + H2O ⇌ H+ + Cl- + cis-3-Chloro-2-propene-1-ol in the cytosol. cis-1,3-Dichloropropene chlorohydrolase (EC 3.8.1.5), encoded by dia:Dtpsy_1592.
- Dutch liquid + H2O ⇌ 2-Chloroethanol + H+ + Cl- in the cytosol. 1,2-Dichloroethane halidohydrolase (EC 3.8.1.5), encoded by dia:Dtpsy_1592.
- trans-1,3-Dichloropropene + H2O ⇌ trans-3-Chloro-2-propene-1-ol + H+ + Cl- in the cytosol. trans-1,3-Dichloropropene chlorohydrolase (EC 3.8.1.5), encoded by dia:Dtpsy_1592.
- cis-3-Chloro-2-propene-1-ol + NAD ⇌ cis-3-Chloroallyl aldehyde + NADH + H+ in the cytosol. cis-3-Chloro-2-propene-1-ol:NAD+ oxidoreductase (EC 1.1.1.1), encoded by nmg:Nmag_3786 or cgv:CGLAU_11110 or msg:MSMEI_6651 or ret:RHE_CH00460 or std:SPPN_10495.